EMBL GEMs Sulfurospirillum arsenophilum NBRC 109478: Valine, leucine, and isoleucine metabolism
Organism: Sulfurospirillum arsenophilum NBRC 109478
15 reactions and 14 genes.
The model file names no subsystems; reactions are grouped by the subsystem or pathway that their identifiers have in BiGG, VMH, KEGG or MetaCyc, so a group may be only a fragment of its pathway.

1. Acetolactate synthase, EC 2.2.1.6
   H+ + 2 Pyruvate => (S)-2-Acetolactate + CO2  (cytosol)
   Genes: (WP_038533210.1 and WP_041957640.1) or (WP_041957393.1 and WP_041957640.1)

2. Ketol-acid reductoisomerase (2,3-dihydroxy-3-methylbutanoate), EC 1.1.1.86
   (R)-2,3-Dihydroxy-3-methylbutanoate + NADP+ <=> (S)-2-Acetolactate + H+ + NADPH  (cytosol)
   Genes: WP_041959779.1

3. Dihydroxy-acid dehydratase (2,3-dihydroxy-3-methylbutanoate), EC 4.2.1.9
   (R)-2,3-Dihydroxy-3-methylbutanoate => 3-Methyl-2-oxobutanoate + H2O  (cytosol)
   Genes: WP_041955835.1

4. 2-isopropylmalate synthase, EC 2.3.3.13
   3-Methyl-2-oxobutanoate + Acetyl-CoA + H2O => 3-Carboxy-3-hydroxy-4-methylpentanoate + CoA + H+  (cytosol)
   Genes: WP_041960187.1 or WP_052433521.1

5. 2-isopropylmalate hydratase, EC 4.2.1.33
   2-Isopropylmaleate + H2O <=> 3-Carboxy-3-hydroxy-4-methylpentanoate  (cytosol)
   Genes: (WP_041958072.1 and WP_041958488.1) or (WP_041958072.1 and WP_041959917.1)

6. Valine transaminase, EC 2.6.1.6
   2-Oxoglutarate + L-Valine <=> 3-Methyl-2-oxobutanoate + L-Glutamate  (cytosol)
   Genes: WP_041956106.1

7. Isoleucine transaminase, EC 2.6.1.42
   2-Oxoglutarate + L-Isoleucine <=> (S)-3-Methyl-2-oxopentanoate + L-Glutamate  (cytosol)
   Genes: WP_041956106.1

8. Leucine transaminase (irreversible), EC 2.6.1.67
   4-Methyl-2-oxopentanoate + L-Glutamate => 2-Oxoglutarate + L-Leucine  (cytosol)
   Genes: WP_041956106.1

9. 3-isopropylmalate dehydrogenase, EC 1.1.1.85
   3-Carboxy-2-hydroxy-4-methylpentanoate + NAD+ => 3-Carboxy-4-methyl-2-oxopentanoate + H+ + NADH  (cytosol)
   Genes: WP_041958071.1

10. 2-Oxo-4-methyl-3-carboxypentanoate decarboxylation, EC 1.1.1.85
   3-Carboxy-4-methyl-2-oxopentanoate + H+ => 4-Methyl-2-oxopentanoate + CO2  (cytosol)
   Genes: WP_041958071.1 (can also be spontaneous)

11. 3-isopropylmalate dehydratase, EC 4.2.1.33
   3-Carboxy-2-hydroxy-4-methylpentanoate <=> 2-Isopropylmaleate + H2O  (cytosol)
   Genes: (WP_041958072.1 and WP_041958488.1) or (WP_041958072.1 and WP_041959917.1)

12. L-threonine deaminase, EC 4.3.1.19
   L-Threonine => 2-Oxobutanoate + Ammonium  (cytosol)
   Genes: WP_041957593.1 or WP_041959731.1

13. 2-aceto-2-hydroxybutanoate synthase, EC 2.2.1.6
   2-Oxobutanoate + H+ + Pyruvate => (S)-2-Aceto-2-hydroxybutanoate + CO2  (cytosol)
   Genes: (WP_038533210.1 and WP_041957640.1) or (WP_041957393.1 and WP_041957640.1)

14. Ketol-acid reductoisomerase (2-Acetolactate), EC 1.1.1.86
   (S)-2-Aceto-2-hydroxybutanoate + H+ + NADPH <=> (R)-2,3-Dihydroxy-3-methylpentanoate + NADP+  (cytosol)
   Genes: WP_041959779.1

15. Dihydroxy-acid dehydratase (2,3-dihydroxy-3-methylpentanoate), EC 4.2.1.9
   (R)-2,3-Dihydroxy-3-methylpentanoate => (S)-3-Methyl-2-oxopentanoate + H2O  (cytosol)
   Genes: WP_041955835.1

Genes: WP_038533210.1, WP_041957640.1, WP_041957393.1, WP_041955835.1, WP_041956106.1, WP_041958071.1, WP_041958072.1, WP_041958488.1, WP_041959917.1, WP_041960187.1, WP_052433521.1, WP_041959779.1, WP_041957593.1, WP_041959731.1